# Phenylalanine metabolism - Nocardioides euryhalodurans
KEGG pathway noy00360
Organism: Nocardioides euryhalodurans (Prokaryotes > Bacteria > Actinomycetota > Nocardioides)
Genes are placed on KEGG's reference pathway by orthology. The organism may not use every step.
Class: Metabolism > Amino acid metabolism

Phenylacetate degradation, phenylaxetate => acetyl-CoA/succinyl-CoA (module M00878, partly present):
(1) Phenylacetic acid => Phenylacetyl-CoA. ATP + Phenylacetic acid + CoA <=> AMP + Diphosphate + Phenylacetyl-CoA (R02539, EC 6.2.1.30). Catalysed by phenylacetate-CoA ligase: paaF (EXE57_06635).
(2) Phenylacetyl-CoA => 2-(1,2-Epoxy-1,2-dihydrophenyl)acetyl-CoA. Phenylacetyl-CoA + Oxygen + NADPH + H+ <=> 2-(1,2-Epoxy-1,2-dihydrophenyl)acetyl-CoA + H2O + NADP+ (R09838, EC 1.14.13.149). Catalysed by ring-1,2-phenylacetyl-CoA epoxidase subunit PaaA: paaA (EXE57_19080); ring-1,2-phenylacetyl-CoA epoxidase subunit PaaB: EXE57_19085; ring-1,2-phenylacetyl-CoA epoxidase subunit PaaC: paaI (EXE57_19090); ring-1,2-phenylacetyl-CoA epoxidase subunit PaaD: paaJ (EXE57_19095); ring-1,2-phenylacetyl-CoA epoxidase subunit PaaE: paaK (EXE57_19100).
(3) 2-(1,2-Epoxy-1,2-dihydrophenyl)acetyl-CoA <=> 2-Oxepin-2(3H)-ylideneacetyl-CoA (R09837, EC 5.3.3.18). Catalysed by 2-(1,2-epoxy-1,2-dihydrophenyl)acetyl-CoA isomerase: EXE57_16585.
(4) 2-Oxepin-2(3H)-ylideneacetyl-CoA => 3-Oxo-5,6-dehydrosuberyl-CoA semialdehyde. Reaction R09836. No gene is listed for this step.
(5) 3-Oxo-5,6-dehydrosuberyl-CoA semialdehyde => 3-Oxo-5,6-dehydrosuberyl-CoA. Reaction R09820. No gene is listed for this step.
(6) 3-Oxo-5,6-dehydrosuberyl-CoA => 5-Carboxy-2-pentenoyl-CoA. 3-Oxo-5,6-dehydrosuberyl-CoA + CoA <=> 5-Carboxy-2-pentenoyl-CoA + Acetyl-CoA (R09839, EC 2.3.1.223). Catalysed by 2-(1,2-epoxy-1,2-dihydrophenyl)acetyl-CoA isomerase: EXE57_16585.
(7) 5-Carboxy-2-pentenoyl-CoA => (3S)-3-Hydroxyadipyl-CoA. 5-Carboxy-2-pentenoyl-CoA + H2O <=> (3S)-3-Hydroxyadipyl-CoA (R06942, EC 4.2.1.17). Catalysed by enoyl-CoA hydratase: EXE57_04865, EXE57_06075.
(8) (3S)-3-Hydroxyadipyl-CoA => 3-Oxoadipyl-CoA. (3S)-3-Hydroxyadipyl-CoA + NAD+ <=> 3-Oxoadipyl-CoA + NADH + H+ (R06941, EC 1.1.1.157). Catalysed by 3-hydroxybutyryl-CoA dehydrogenase: EXE57_05050.
(9) 3-Oxoadipyl-CoA => Succinyl-CoA. Reaction R00829. No gene is listed for this step.

Further reactions:
* trans-Cinnamate => cis-3-(3-Carboxyethenyl)-3,5-cyclohexadiene-1,2-diol. trans-Cinnamate + Oxygen + NADH + H+ <=> cis-3-(3-Carboxyethenyl)-3,5-cyclohexadiene-1,2-diol + NAD+ (R06783, EC 1.14.12.19). Catalysed by 3-phenylpropionate/trans-cinnamate dioxygenase ferredoxin reductase component: EXE57_19440; 3-phenylpropionate/trans-cinnamate dioxygenase ferredoxin component: EXE57_01355.
* Phenylpropanoate => cis-3-(Carboxy-ethyl)-3,5-cyclo-hexadiene-1,2-diol. Phenylpropanoate + Oxygen + NADH + H+ <=> cis-3-(Carboxy-ethyl)-3,5-cyclo-hexadiene-1,2-diol + NAD+ (R06782, EC 1.14.12.19). Catalysed by 3-phenylpropionate/trans-cinnamate dioxygenase ferredoxin reductase component: EXE57_19440; 3-phenylpropionate/trans-cinnamate dioxygenase ferredoxin component: EXE57_01355.
* Phenylacetyl-CoA => Phenylacetic acid. Phenylacetyl-CoA + H2O <=> Phenylacetic acid + CoA (R09840, EC 3.1.2.-). Catalysed by acyl-CoA thioesterase: paaI (EXE57_06640).
* Phenylpyruvate <=> L-Phenylalanine. L-Phenylalanine + 2-Oxoglutarate <=> Phenylpyruvate + L-Glutamate (R00694, EC 2.6.1.9). Catalysed by histidinol-phosphate aminotransferase: EXE57_00230, hisC (EXE57_13010).
* Phenylpyruvate => 2-Hydroxyphenylacetate. Phenylpyruvate + Oxygen <=> 2-Hydroxyphenylacetate + CO2 (R01372, EC 1.13.11.27). Catalysed by 4-hydroxyphenylpyruvate dioxygenase: hppD (EXE57_17195).
* 2-Phenylacetamide => Phenylacetic acid. 2-Phenylacetamide + H2O <=> Phenylacetic acid + Ammonia (R02540, EC 3.5.1.4). Catalysed by amidase: EXE57_06200, EXE57_08555, EXE57_09245, EXE57_16950.
* L-Phenylalanine => 2-Phenylacetamide. L-Phenylalanine + Oxygen <=> 2-Phenylacetamide + CO2 (R00698, EC 1.11.1.21). Catalysed by catalase-peroxidase: katG (EXE57_02425).
* Phenethylamine <=> Phenylacetaldehyde. Phenethylamine + Oxygen + H2O <=> Phenylacetaldehyde + Ammonia + Hydrogen peroxide (R02613, EC 1.4.3.4). Catalysed by monoamine oxidase: EXE57_03880.
